L-isoleucine biosynthesis in Acinetobacter boissieri

Class: Amino-acid biosynthesis. Proteins placed by automatic annotation (unreviewed entries).

Sub-pathway: 2-oxobutanoate from L-threonine
Step 1 of 1: threonine ammonia-lyase (EC 4.3.1.19). Genes: ilvA (SAMN05421733_10972, A0A1G6IWL7)
  L-threonine = 2-oxobutanoate + NH4(+) [RHEA:22108]

Sub-pathway: L-isoleucine from 2-oxobutanoate
Step 1 of 4: acetolactate synthase (EC 2.2.1.6). Genes: SAMN05421733_10160 (A0A1G6GGA0), SAMN05421733_10159 (A0A1G6GGR3)
  2 pyruvate + H(+) = (2S)-2-acetolactate + CO2 [RHEA:25249]
Step 2 of 4: ketol-acid reductoisomerase (NADP(+)) (EC 1.1.1.86); ketol-acid reductoisomerase [NAD(P)(+)] (EC 1.1.1.383). Genes: ilvC (SAMN05421733_10158, A0A1G6GGI9)
  (2R)-2,3-dihydroxy-3-methylbutanoate + NADP(+) = (2S)-2-acetolactate + NADPH + H(+) [RHEA:22068]
  (2R,3R)-2,3-dihydroxy-3-methylpentanoate + NADP(+) = (S)-2-ethyl-2-hydroxy-3-oxobutanoate + NADPH + H(+) [RHEA:13493]
Step 3 of 4: dihydroxy-acid dehydratase (EC 4.2.1.9). Genes: ilvD (SAMN05421733_101426, A0A1G6GN32)
  (2R,3R)-2,3-dihydroxy-3-methylpentanoate = (S)-3-methyl-2-oxopentanoate + H2O [RHEA:27694]
  (2R)-2,3-dihydroxy-3-methylbutanoate = 3-methyl-2-oxobutanoate + H2O [RHEA:24809]
Step 4 of 4: branched-chain-amino-acid transaminase (EC 2.6.1.42). Genes: ilvE (SAMN05421733_10134, A0A1G6GFY6)
  L-valine + 2-oxoglutarate = 3-methyl-2-oxobutanoate + L-glutamate [RHEA:24813]
  L-leucine + 2-oxoglutarate = 4-methyl-2-oxopentanoate + L-glutamate [RHEA:18321]
  L-isoleucine + 2-oxoglutarate = (S)-3-methyl-2-oxopentanoate + L-glutamate [RHEA:24801]
